EMBL GEMs Parabacteroides chartae DSM 24967: Transport, Outer Membrane Porin
Organism: Parabacteroides chartae DSM 24967
64 reactions and 4 genes.
The model file names no subsystems; reactions are grouped by the subsystem or pathway that their identifiers have in BiGG, VMH, KEGG or MetaCyc, so a group may be only a fragment of its pathway.

1. LalaDgluMdap (tripeptide) transport via diffusion (extracellular to periplasm) (3PEPTtex)
   L-alanine-D-glutamate-meso-2,6-diaminoheptanedioate [extracellular space] <=> L-alanine-D-glutamate-meso-2,6-diaminoheptanedioate [periplasm]

2. LalaDgluMdapDala (pentapeptide) transport via diffusion (extracellular to periplasm) (4PEPTtex)
   L-alanine-D-glutamate-meso-2,6-diaminoheptanedioate-D-alanine [extracellular space] <=> L-alanine-D-glutamate-meso-2,6-diaminoheptanedioate-D-alanine [periplasm]

3. Acetate transport via diffusion (extracellular to periplasm) (ACtex)
   Acetate [extracellular space] <=> Acetate [periplasm]
   Genes: B5X57_RS07075 or B5X57_RS13025

4. Adenine transport via diffusion (extracellular to periplasm) (ADEtex)
   Adenine [extracellular space] <=> Adenine [periplasm]

5. GlcNAc-anhMurNAc transport via diffusion (extracellular to periplasm) (ANHGMtex)
   N-Acetyl-D-glucosamine(anhydrous)N-Acetylmuramic acid [extracellular space] <=> N-Acetyl-D-glucosamine(anhydrous)N-Acetylmuramic acid [periplasm]

6. L-asparagine transport via diffusion (extracellular to periplasm) (ASNtex)
   L-Asparagine [extracellular space] <=> L-Asparagine [periplasm]

7. Arsenite transport via diffusion (extracellular to periplasm) (ASO3tex)
   Arsenite [extracellular space] <=> Arsenite [periplasm]

8. L-aspartate transport via diffusion (extracellular to periplasm) (ASPtex)
   L-Aspartate [extracellular space] <=> L-Aspartate [periplasm]

9. Butyrate transport via diffusion (extracellular to periplasm) (BUTtex)
   Butyrate (n-C4:0) [extracellular space] <=> Butyrate (n-C4:0) [periplasm]
   Genes: B5X57_RS07075 or B5X57_RS13025

10. Calcium (Ca+2) transport via diffusion (extracellular to periplasm) (CA2tex), EC 3.6.3.8
   Calcium [extracellular space] <=> Calcium [periplasm]
   Genes: B5X57_RS07075 or B5X57_RS13025

11. Cadmium (Cd+2) transport via diffusion (extracellular to periplasm) (CD2tex)
   Cadmium [extracellular space] <=> Cadmium [periplasm]
   Genes: B5X57_RS07075 or B5X57_RS13025

12. Cellobiose transport transport via diffusion extracellular to periplasm (CLBtex)
   Cellobiose [extracellular space] <=> Cellobiose [periplasm]
   Genes: B5X57_RS01010

13. Cellobiose transport via permease (CLBtpp)
   Cellobiose [periplasm] => Cellobiose [cytosol]

14. Chloride (Cl-1) transport via diffusion (extracellular to periplasm) (CLtex)
   Chloride [extracellular space] <=> Chloride [periplasm]
   Genes: B5X57_RS07075 or B5X57_RS13025

15. CO2 transport via diffusion (extracellular to periplasm) (CO2tex)
   CO2 [extracellular space] <=> CO2 [periplasm]
   Genes: B5X57_RS07075 or B5X57_RS13025

16. Cobalt (Co+2) transport via diffusion (extracellular to periplasm) (COBALT2tex)
   Co2+ [extracellular space] <=> Co2+ [periplasm]
   Genes: B5X57_RS07075 or B5X57_RS13025

17. Copper (Cu+2) transport via diffusion (extracellular to periplasm) (CU2tex)
   Cu2+ [extracellular space] <=> Cu2+ [periplasm]
   Genes: B5X57_RS07075 or B5X57_RS13025

18. L-cysteine transport via diffusion (extracellular to periplasm) (CYStex)
   L-Cysteine [extracellular space] <=> L-Cysteine [periplasm]

19. D-arabinose transport via diffusion (extracellular to periplasm) (DARBtex)
   D Arabinose [extracellular space] <=> D Arabinose [periplasm]
   Genes: B5X57_RS01010

20. Decanoate transport via diffusion (extracellular to periplasm) (DCAtex)
   Decanoate (n-C10:0) [extracellular space] <=> Decanoate (n-C10:0) [periplasm]

21. Ethanol transport via diffusion (extracellular to periplasm) (ETOHtex)
   Ethanol [extracellular space] <=> Ethanol [periplasm]
   Genes: B5X57_RS07075 or B5X57_RS13025

22. Iron (II) transport via diffusion (extracellular to periplasm) (FE2tex)
   Fe2+ [extracellular space] <=> Fe2+ [periplasm]
   Genes: B5X57_RS07075 or B5X57_RS13025

23. Formate transport via diffusion (extracellular to periplasm) (FORtex)
   Formate [extracellular space] <=> Formate [periplasm]
   Genes: B5X57_RS07075 or B5X57_RS13025

24. L-fucose transport via diffusion (extracellular to periplasm) (FUCtex)
   L-Fucose [extracellular space] <=> L-Fucose [periplasm]

25. Fumarate transport via diffusion (extracellular to periplasm) (FUMtex)
   Fumarate [extracellular space] <=> Fumarate [periplasm]

26. Glycero-3-phosphoethanolamine transport via diffusion (extracellular to periplasm) (G3PEtex)
   Sn-Glycero-3-phosphoethanolamine [extracellular space] <=> Sn-Glycero-3-phosphoethanolamine [periplasm]

27. Glycerophoglycerol transport via diffusion (extracellular to periplasm) (G3PGtex)
   Glycerophosphoglycerol [extracellular space] <=> Glycerophosphoglycerol [periplasm]

28. D-galactose transport via diffusion (extracellular to periplasm) (GALtex)
   D-Galactose [extracellular space] <=> D-Galactose [periplasm]

29. D-galacturonate transport via diffusion (extracellular to periplasm) (GALURtex)
   D-Galacturonate [extracellular space] <=> D-Galacturonate [periplasm]
   Genes: B5X57_RS07075 or B5X57_RS13025

30. Glucose transport via diffusion (extracellular to periplasm) (GLCtex)
   D-Glucose [extracellular space] <=> D-Glucose [periplasm]

31. D-glucuronat transport via diffusion (extracellular to periplasm) (GLCURtex)
   D-Glucuronate [extracellular space] <=> D-Glucuronate [periplasm]
   Genes: B5X57_RS07075 or B5X57_RS13025

32. L-glutamine transport via diffusion (extracellular to periplasm) (GLNtex)
   L-Glutamine [extracellular space] <=> L-Glutamine [periplasm]

33. Glycerol transport via diffusion (extracellular to periplasm) (GLYCtex)
   Glycerol [extracellular space] <=> Glycerol [periplasm]
   Genes: B5X57_RS07075 or B5X57_RS13025

34. H2O transport via diffusion (extracellular to periplasm) (H2Otex)
   H2O [extracellular space] <=> H2O [periplasm]
   Genes: B5X57_RS07075 or porE or B5X57_RS13025 (can also be spontaneous)

35. Hydrogen transport via diffusion (extracellular to periplasm) (H2tex)
   H2 [extracellular space] <=> H2 [periplasm]
   Genes: B5X57_RS07075 or B5X57_RS13025

36. Proton transport via diffusion (extracellular to periplasm) (Htex)
   H+ [extracellular space] <=> H+ [periplasm]
   Genes: B5X57_RS07075 or B5X57_RS13025

37. Hypoxanthine transport via diffusion (extracellular to periplasm) (HYXNtex)
   Hypoxanthine [extracellular space] <=> Hypoxanthine [periplasm]
   Genes: B5X57_RS07075 or B5X57_RS13025

38. L-isoleucine transport via diffusion (extracellular to periplasm) (ILEtex)
   L-Isoleucine [extracellular space] <=> L-Isoleucine [periplasm]
   Genes: B5X57_RS07075 or B5X57_RS13025

39. Indole transport via diffusion (extracellular to periplasm) (INDOLEtex)
   Indole [extracellular space] <=> Indole [periplasm]

40. Inositol transport via diffusion (extracellular to periplasm) (INSTtex)
   Myo-Inositol [extracellular space] <=> Myo-Inositol [periplasm]

41. Potassium transport via diffusion (extracellular to periplasm) (Ktex)
   Potassium [extracellular space] <=> Potassium [periplasm]
   Genes: B5X57_RS07075 or B5X57_RS13025

42. L-alanyl-D-glutamate transport via diffusion (extracellular to periplasm) (LALADGLUtex)
   L-alanine-D-glutamate [extracellular space] <=> L-alanine-D-glutamate [periplasm]

43. Lactose transport via diffusion (extracellular to periplasm) (LCTStex)
   Lactose [extracellular space] <=> Lactose [periplasm]

44. L-leucine transport via diffusion (extracellular to periplasm) (LEUtex)
   L-Leucine [extracellular space] <=> L-Leucine [periplasm]
   Genes: B5X57_RS07075 or B5X57_RS13025

45. Methanol transport via diffusion (extracellular to periplasm) (MEOHtex)
   Methanol [extracellular space] <=> Methanol [periplasm]
   Genes: B5X57_RS07075 or B5X57_RS13025

46. Magnesium (Mg+2) transport via diffusion (extracellular to periplasm) (MG2tex)
   Magnesium [extracellular space] <=> Magnesium [periplasm]
   Genes: B5X57_RS07075 or B5X57_RS13025

47. Manganese (Mn+2) transport via diffusion (extracellular to periplasm) (MNtex)
   Mn2+ [extracellular space] <=> Mn2+ [periplasm]
   Genes: B5X57_RS07075 or B5X57_RS13025

48. Sodium transport via diffusion (extracellular to periplasm) (NAtex)
   Sodium [extracellular space] <=> Sodium [periplasm]
   Genes: B5X57_RS07075 or B5X57_RS13025

49. Ammonia transport via diffusion (extracellular to periplasm) (NH4tex)
   Ammonium [extracellular space] <=> Ammonium [periplasm]
   Genes: B5X57_RS07075 or B5X57_RS13025 (can also be spontaneous)

50. Nickel transport via diffusion (extracellular to periplasm) (NI2tex)
   Nickel [extracellular space] <=> Nickel [periplasm]
   Genes: B5X57_RS07075 or B5X57_RS13025

51. Nitrite transport via diffusion (extracellular to periplasm) (NO2tex)
   Nitrite [extracellular space] <=> Nitrite [periplasm]
   Genes: B5X57_RS07075 or B5X57_RS13025

52. Nitrate transport via diffusion (extracellular to periplasm) (NO3tex)
   Nitrate [extracellular space] <=> Nitrate [periplasm]
   Genes: B5X57_RS07075 or B5X57_RS13025

53. Octanoate transport via diffusion (extracellular to periplasm) (OCTAtex)
   Octanoate (n-C8:0) [extracellular space] <=> Octanoate (n-C8:0) [periplasm]

54. Phosphate transport via diffusion (extracellular to periplasm) (PItex)
   Phosphate [extracellular space] <=> Phosphate [periplasm]
   Genes: B5X57_RS07075 or B5X57_RS13025

55. Propionate transport via diffusion (PPAtex)
   Propionate (n-C3:0) [extracellular space] <=> Propionate (n-C3:0) [periplasm]
   Genes: B5X57_RS07075 or B5X57_RS13025

56. L-Prolinylglycine transport via diffusion (extracellular to periplasm) (PROGLYtex)
   L-Prolinylglycine [extracellular space] <=> L-Prolinylglycine [periplasm]

57. Pyruvate transport via diffusion (extracellular to periplasm) (PYRtex)
   Pyruvate [extracellular space] <=> Pyruvate [periplasm]
   Genes: B5X57_RS07075 or B5X57_RS13025

58. L-rhamnose transport via diffusion (extracellular to periplasm) (RMNtex)
   L-Rhamnose [extracellular space] <=> L-Rhamnose [periplasm]

59. Sulfate transport via diffusion (extracellular to periplasm) (SO4tex)
   Sulfate [extracellular space] <=> Sulfate [periplasm]
   Genes: B5X57_RS07075 or B5X57_RS13025

60. D-tartrate transport via diffusion (extracellular to periplasm) (TARTRDtex)
   D-tartrate [extracellular space] <=> D-tartrate [periplasm]

61. L-valine transport via diffusion (extracellular to periplasm) (VALtex)
   L-Valine [extracellular space] <=> L-Valine [periplasm]
   Genes: B5X57_RS07075 or B5X57_RS13025

62. Xanthine transport via diffusion (extracellular to periplasm) (XANtex)
   Xanthine [extracellular space] <=> Xanthine [periplasm]

63. D-xylose transport via diffusion (extracellular to periplasm) (XYLtex)
   D-Xylose [extracellular space] <=> D-Xylose [periplasm]

64. Zinc (Zn+2) transport via diffusion (extracellular to periplasm) (Zn2tex)
   Zinc [extracellular space] <=> Zinc [periplasm]
   Genes: B5X57_RS07075 or B5X57_RS13025

Genes: B5X57_RS07075, B5X57_RS13025, B5X57_RS01010, porE